Leukotriene B4 biosynthesis in Eudromia elegans

Class: Lipid metabolism. Proteins placed by automatic annotation (unreviewed entries).

Member: leukotriene-A4 hydrolase (EC 3.3.2.6). Genes: Lta4h (EUDELE_R10098, A0A7K7V8D6)
  leukotriene A4 + H2O = leukotriene B4 [RHEA:22324]
